Ubiquinone biosynthesis in Shimia gijangensis

Class: Cofactor biosynthesis. Proteins placed by automatic annotation (unreviewed entries).

Member: 4-hydroxybenzoate polyprenyltransferase (EC 2.5.1.39). Genes: ubiA (SAMN05444000_10421, A0A1M6FB55)
  all-trans-octaprenyl diphosphate + 4-hydroxybenzoate = 4-hydroxy-3-(all-trans-octaprenyl)benzoate + diphosphate [RHEA:27782]
Member: 2-methoxy-6-polyprenyl-1,4-benzoquinol methylase (EC 2.1.1.201); demethylmenaquinone methyltransferase (EC 2.1.1.163). Genes: ubiE (SAMN05444000_10181, A0A1M6AYK1)
  a 2-methoxy-6-(all-trans-polyprenyl)benzene-1,4-diol + S-adenosyl-L-methionine = a 5-methoxy-2-methyl-3-(all-trans-polyprenyl)benzene-1,4-diol + S-adenosyl-L-homocysteine + H(+) [RHEA:28286]
  a 2-demethylmenaquinol + S-adenosyl-L-methionine = a menaquinol + S-adenosyl-L-homocysteine + H(+) [RHEA:42640]
Member: 3-demethylubiquinol 3-O-methyltransferase (EC 2.1.1.64); 2-polyprenyl-6-hydroxyphenol methylase (EC 2.1.1.222). Genes: ubiG (SAMN05444000_11432, A0A1M6MNJ9)
  a 3-demethylubiquinol + S-adenosyl-L-methionine = a ubiquinol + S-adenosyl-L-homocysteine + H(+) [RHEA:44380]
  a 3-(all-trans-polyprenyl)benzene-1,2-diol + S-adenosyl-L-methionine = a 2-methoxy-6-(all-trans-polyprenyl)phenol + S-adenosyl-L-homocysteine + H(+) [RHEA:31411]
Other members. Genes: SAMN05444000_10182 (A0A1M6AYQ2), SAMN05444000_101102 (A0A1M6B1L2), SAMN05444000_102241 (A0A1M6D6F3), ubiU (SAMN05444000_11282, A0A1M6LRC8), ubiV (SAMN05444000_11283, A0A1M6LRK7)
